Inositol phosphate metabolism - Liquorilactobacillus mali
KEGG pathway lmal00562
Organism: Liquorilactobacillus mali (Prokaryotes > Bacteria > Bacilli > Liquorilactobacillus)
Genes are placed on KEGG's reference pathway by orthology. The organism may not use every step.
Only part of this genome's gene assignments is listed here.
Class: Metabolism > Carbohydrate metabolism

## Reactions
1D-myo-Inositol 3-phosphate => myo-Inositol. 1D-myo-Inositol 3-phosphate + H2O <=> myo-Inositol + Orthophosphate (R01187, EC 3.1.3.25). Catalysed by myo-inositol-1(or 4)-monophosphatase: LM596_07260.
Inositol 1-phosphate => myo-Inositol. Inositol 1-phosphate + H2O <=> myo-Inositol + Orthophosphate (R01185, EC 3.1.3.25). Catalysed by myo-inositol-1(or 4)-monophosphatase: LM596_07260.
myo-Inositol <=> 2,4,6/3,5-Pentahydroxycyclohexanone. myo-Inositol + NAD+ <=> 2,4,6/3,5-Pentahydroxycyclohexanone + NADH + H+ (R01183, EC 1.1.1.18). Catalysed by myo-inositol 2-dehydrogenase / D-chiro-inositol 1-dehydrogenase: iolG (LM596_10890), LM596_10895, LM596_10900.
Glycerone phosphate => D-Glyceraldehyde 3-phosphate. D-Glyceraldehyde 3-phosphate <=> Glycerone phosphate (R01015, EC 5.3.1.1). Catalysed by triosephosphate isomerase (TIM): LM596_03425.
myo-Inositol 4-phosphate => myo-Inositol. myo-Inositol 4-phosphate + H2O <=> myo-Inositol + Orthophosphate (R01186, EC 3.1.3.25). Catalysed by myo-inositol-1(or 4)-monophosphatase: LM596_07260.
1D-chiro-Inositol <=> 1-Keto-D-chiro-inositol. 1D-chiro-Inositol + NAD+ <=> 1-Keto-D-chiro-inositol + NADH + H+ (R09951, EC 1.1.1.369). Catalysed by myo-inositol 2-dehydrogenase / D-chiro-inositol 1-dehydrogenase: iolG, LM596_10895, LM596_10900.
